Trehalose biosynthesis in Mycobacterium szulgai

Class: Glycan biosynthesis. Proteins placed by automatic annotation (unreviewed entries).

Member: trehalose-phosphatase (EC 3.1.3.12). Genes: AWC27_02575 (A0A1X2EEK8)
  alpha,alpha-trehalose 6-phosphate + H2O = alpha,alpha-trehalose + phosphate [RHEA:23420]
Other members. Genes: AWC27_12795 (A0A1X2DNM8)
